A KEGG organism pathway
Organism: Cutibacterium avidum (Prokaryotes > Bacteria > Actinomycetota > Cutibacterium)
Genes are placed on KEGG's reference pathway by orthology. The organism may not use every step.

[Reactions]
- di-trans,poly-cis-Undecaprenyl diphosphate => di-trans,poly-cis-Undecaprenyl phosphate. di-trans,poly-cis-Undecaprenyl diphosphate + H2O <=> di-trans,poly-cis-Undecaprenyl phosphate + Orthophosphate (R05627, EC 3.6.1.27). Catalysed by undecaprenyl-diphosphatase: PALO_11210.
- UDP-N-acetyl-D-glucosamine + di-trans,poly-cis-Undecaprenyl phosphate => N-Acetyl-alpha-D-glucosaminyl-diphospho-ditrans,octacis-undecaprenol. UDP-N-acetyl-D-glucosamine + di-trans,poly-cis-Undecaprenyl phosphate <=> N-Acetyl-alpha-D-glucosaminyl-diphospho-ditrans,octacis-undecaprenol + UMP (R12859, EC 2.7.8.33). Catalysed by UDP-GlcNAc:undecaprenyl-phosphate/decaprenyl-phosphate GlcNAc-1-phosphate transferase: PALO_04705.

[Other genes on the map]
- PALO_11335: transcriptional regulator [K01005; EC 2.7.8.-]
- PALO_01560: Putative LytR family regulatory protein [K01005; EC 2.7.8.-]

The pathway described above: Teichoic acid biosynthesis - Cutibacterium avidum
KEGG pathway pra00552
Class: Metabolism > Glycan biosynthesis and metabolism
